Organism: Calamus simplicifolius
Source: MapMan bin assignment (PLAZA 5.0)

Glutathione S-conjugate transporter (2):
CALSI_Maker00043912, CALSI_Maker00035939

MapMan bin: External stimuli response > toxic compounds > arsenic > vacuolar sequestration
Identifier: 26.7.2.4
Parent bin: External stimuli response > toxic compounds > arsenic
Child terms with annotated genes: External stimuli response > toxic compounds > arsenic > vacuolar sequestration > glutathione S-conjugate transporter (2)
